Pathway: Neuroactive ligand signaling - Triticum dicoccoides (wild emmer wheat)
KEGG pathway tdc04082
Organism: Triticum dicoccoides (wild emmer wheat) (Eukaryotes > Plants > Monocots > Grass family)
Genes are placed on KEGG's reference pathway by orthology. The organism may not use every step.
Class: Environmental Information Processing > Signaling molecules and interaction

[Interactions and regulation (reference wiring, genes placed by orthology)]
  4-Aminobutanoate is linked to 119279965 [SLC32A] group (119279965 [SLC32A], 119283352 [SLC32A], 119283353 [SLC32A], 119292838 [SLC32A], 119292840 [SLC32A], 119299242 [SLC32A], 119305265 [SLC32A], 119318226 [SLC32A], 119319144 [SLC32A], 119322233 [SLC32A], 119323177 [SLC32A], 119325072 [SLC32A], 119325899 [SLC32A], 119329573 [SLC32A], 119338368 [SLC32A], 119350111 [SLC32A], 119352926 [SLC32A], 119355376 [SLC32A], 119355379 [SLC32A], 119355382 [SLC32A], 119359473 [SLC32A], 119361966 [SLC32A], 119364497 [SLC32A], 119364500 [SLC32A], 119364501 [SLC32A], 119367803 [SLC32A]) (relation type not given).
  Glycine is linked to 119279965 [SLC32A] group (relation type not given).

[Genes]
  119287109: guanine nucleotide-binding protein subunit beta [K04536]
  119294600: guanine nucleotide-binding protein subunit beta-like [K04536]
  119279965: amino acid transporter AVT1I-like [K15015]
  119283352: amino acid transporter AVT1I-like [K15015]
  119283353: amino acid transporter AVT1I-like [K15015]
  119292838: amino acid transporter AVT1I-like [K15015]
  119292840: amino acid transporter AVT1I-like [K15015]
  119299242: amino acid transporter AVT1C-like [K15015]
  119305265: amino acid transporter AVT1C-like isoform X1 [K15015]
  119318226: amino acid transporter AVT1A-like [K15015]
  119319144: amino acid transporter AVT1C-like [K15015]
  119322233: amino acid transporter AVT1C-like [K15015]
  119323177: amino acid transporter AVT1A-like [K15015]
  119325072: amino acid transporter AVT1B-like [K15015]
  119325899: amino acid transporter AVT1A-like isoform X1 [K15015]
  119329573: amino acid transporter AVT1I-like [K15015]
  119338368: amino acid transporter AVT1I-like [K15015]
  119350111: amino acid transporter AVT1I-like [K15015]
  119352926: amino acid transporter AVT1C-like [K15015]
  119355376: amino acid transporter AVT1I-like [K15015]
  119355379: amino acid transporter AVT1I-like [K15015]
  119355382: amino acid transporter AVT1I-like [K15015]
  119359473: amino acid transporter AVT1I-like [K15015]
  119361966: amino acid transporter AVT1C-like [K15015]
  119364497: amino acid transporter AVT1I-like [K15015]
  119364500: amino acid transporter AVT1I-like [K15015]
  119364501: amino acid transporter AVT1I-like [K15015]
  119367803: amino acid transporter AVT1I-like [K15015]
